indole-3-acetate activation I

Organism: Humulus lupulus
Source: HopCyc enzyme list, placed on PMN pathways by enzyme name (computationally predicted pathway/genome database)

Steps:
1. indole-3-acetyl-L-leucine + H2O => (indol-3-yl)acetate + L-leucine (EC 3.5.1; RXN-2982)
   enzyme: indole-3-acetyl-L-leucine hydrolase, encoded by 002801F.G2, 001961F.G16, 001961F.G15, 001961F.G1, 002487F.G4
2. indole-3-acetyl-L-alanine + H2O => (indol-3-yl)acetate + L-alanine (EC 3.5.1; RXN-2981)
   enzyme: indole-3-acetyl-L-alanine hydrolase, encoded by 003791F.G3, 002262F.G17, 009094F.G1, 006965F.G1, 001318F.G29, 003791F.G6, 002012F.G7, 008118F.G9, 004806F.G2, 009094F.G5, 001381F.G26

Genes (16): 002801F.G2, 001961F.G16, 001961F.G15, 001961F.G1, 002487F.G4, 003791F.G3, 002262F.G17, 009094F.G1, 006965F.G1, 001318F.G29, 003791F.G6, 002012F.G7, 008118F.G9, 004806F.G2, 009094F.G5, 001381F.G26

Identifier: PWY-1822
Synonyms: IAA biosynthesis from amide-conjugates; IAA biosynthesis from conjugates; IAA deconjugation; indole-3-acetic acid biosynthesis from conjugates; indole-3-acetic acid biosynthesis from amide-conjugates; IAA activation I
Pathway class: Metabolite Activation
Evidence in the reference record: experimental
References: PMID 7792599, 10072397

Summary (from the reference record of this pathway):
In addition to de novo synthesis, IAA could be released from its conjugates. In Arabidopsis, the naturally occurring IAA amide conjugates, IAA-leu and IAA-ala have been reported hydrolyzed to release free IAA.
